Organism: Wenzhouxiangella limi. Proteins placed by automatic annotation (unreviewed entries).

Member: tRNA (guanine(46)-N(7))-methyltransferase (EC 2.1.1.33). Genes: trmB (G3I74_09410, A0A845V427)
  guanosine(46) in tRNA + S-adenosyl-L-methionine = N(7)-methylguanosine(46) in tRNA + S-adenosyl-L-homocysteine [RHEA:42708]

Pathway: N(7)-methylguanine-tRNA biosynthesis (trna modification) in Wenzhouxiangella limi.
